L-cysteine biosynthesis in Xanthomonas campestris pv. campestris str. B100

Class: Amino-acid biosynthesis. Proteins placed by automatic annotation (unreviewed entries).

Sub-pathway: L-cysteine from L-serine
Step 2 of 2: cysteine synthase (EC 2.5.1.47). Genes: cysK (XCCB100_0994, B0RPF7)
  O-acetyl-L-serine + hydrogen sulfide = L-cysteine + acetate [RHEA:14829]
